# Protein modification > cysteine disulfide formation > endoplasmic reticulum > protein disulfide isomerase (PDI-M)

Organism: Tarenaya hassleriana
Source: MapMan bin assignment (PLAZA 5.0)

Genes assigned to this bin (2):
- THA.LOC104801013
- THA.LOC104826128

Identifier: 18.12.1.2
Parent bin: Protein modification > cysteine disulfide formation > endoplasmic reticulum
